# Cellular respiration > oxidative phosphorylation > cytochrome c > CCHL cytochrome c maturation system (system III)

Organism: Anthoceros agrestis
Source: MapMan bin assignment (PLAZA 5.0)

Cellular respiration > oxidative phosphorylation > cytochrome c > CCHL cytochrome c maturation system (system III) > cytochrome c synthetase (Cchl) (1):
AagrBONN_evm.TU.Sc2ySwM_368.1643

Identifier: 2.4.4.3
Parent bin: Cellular respiration > oxidative phosphorylation > cytochrome c
Child terms with annotated genes: Cellular respiration > oxidative phosphorylation > cytochrome c > CCHL cytochrome c maturation system (system III) > cytochrome c synthetase (Cchl) (1)
